Carbapenem biosynthesis - Desulfofundulus kuznetsovii
KEGG pathway dku00332
Organism: Desulfofundulus kuznetsovii (Prokaryotes > Bacteria > Clostridia > Desulfofundulus)
Projected from a reference pathway through KEGG orthologs, so not all of it need apply to this organism.
Class: Metabolism > Biosynthesis of other secondary metabolites

Reactions
  L-Glutamate => L-Glutamyl 5-phosphate. ATP + L-Glutamate <=> ADP + L-Glutamyl 5-phosphate (R00239, EC 2.7.2.11). Catalysed by glutamate 5-kinase: Desku_0430.
  L-Glutamyl 5-phosphate => L-Glutamate 5-semialdehyde. L-Glutamate 5-semialdehyde + Orthophosphate + NADP+ <=> L-Glutamyl 5-phosphate + NADPH + H+ (R03313, EC 1.2.1.41). Catalysed by glutamate-5-semialdehyde dehydrogenase: Desku_0431.
